Gluconeogenesis in Nitrosospira briensis

Class: Carbohydrate biosynthesis. Proteins placed by automatic annotation (unreviewed entries).

Member: pyruvate, water dikinase (EC 2.7.9.2). Genes: SAMN05216386_0179 (A0A1I4XLF9)
  pyruvate + ATP + H2O = phosphoenolpyruvate + AMP + phosphate + 2 H(+) [RHEA:11364]
Member: glucose-6-phosphate isomerase (EC 5.3.1.9). Genes: pgi (SAMN05216386_1416, A0A1I5AJ22)
  alpha-D-glucose 6-phosphate = beta-D-fructose 6-phosphate [RHEA:11816]
Member: triose-phosphate isomerase (EC 5.3.1.1). Genes: tpiA (SAMN05216386_0263, A0A1I4XSU5)
  D-glyceraldehyde 3-phosphate = dihydroxyacetone phosphate [RHEA:18585]
